# Base excision repair - Bifidobacterium choerinum
KEGG pathway bcho03410
Organism: Bifidobacterium choerinum (Prokaryotes > Bacteria > Actinomycetota > Bifidobacterium)
Derived from the reference map by orthology, which does not show that the pathway is active here.
Class: Genetic Information Processing > Replication and repair

[Genes]
BcFMB_01505: endonuclease III [K10773; EC 3.2.2.-, 4.2.99.18]
BcFMB_05665: uracil-DNA glycosylase [K03648; EC 3.2.2.27]
BcFMB_00880: adenine glycosylase [K03575; EC 3.2.2.31]
BcFMB_08750: exodeoxyribonuclease III [K01142; EC 3.1.11.2]
BcFMB_05875: DNA ligase (NAD(+)) LigA [K01972; EC 6.5.1.2]
